Gut microbiome atlas model msp_0366: Starch and sucrose metabolism
Organism: unclassified Caecibacter (metagenomic species pangenome msp_0366)
13 reactions.
The model file names no subsystems; reactions are grouped by the subsystem or pathway that their identifiers have in BiGG, VMH, KEGG or MetaCyc, so a group may be only a fragment of its pathway.

- H2O + CELB -> 2 beta-D-Glucose in the cytosol. beta-D-Glucoside glucohydrolase (EC 3.2.1.21), no gene assigned.
- H2O + CELB -> 2 D-Glucose in the cytosol. 1,4-beta-D-Glucan glucohydrolase (EC 3.2.1.74, 3.2.1.21), no gene assigned.
- Maltose + Amylotriose <-> D-Glucose + Maltotetraose in the cytosol. Amylomaltase (maltotriose) (EC 2.4.1.25), no gene assigned.
- Maltose + Maltotetraose <-> D-Glucose + Maltopentaose in the cytosol. Amylomaltase (maltotetraose) (EC 2.4.1.25), no gene assigned.
- Maltose + Maltopentaose <-> D-Glucose + Maltohexaose in the cytosol. Amylomaltase (maltopentaose) (EC 2.4.1.25), no gene assigned.
- UDPglucuronate <-> UDPgalacturonate in the cytosol. UDPglucuronate 4-epimerase (EC 5.1.3.6), no gene assigned.
- beta-D-Glucose 1-phosphate <-> beta-D-Glucose 6-phosphate in the cytosol. beta-D-Glucose 1-phosphate 1,6-phosphomutase (EC 5.4.2.6), no gene assigned.
- H+ + Sucrose + Protein N-pros-phosphohistidine -> 6-Phosphosucrose + Protein histidine in the cytosol. Protein-N(pai)-phosphohistidine:sugar N(pai)-phosphotransferase (EC 2.7.1.69), no gene assigned.
- Phosphate + H+ + Starch <-> Glucose-1-phosphate + Amylose in the cytosol. 1,4-alpha-D-Glucan:orthophosphate alpha-D-glucosyltransferase (EC 2.4.1.1), no gene assigned.
- ATP + Glucose-1-phosphate <-> PPi + ADPglucose in the cytosol. ATP:alpha-D-glucose-1-phosphate adenyltransferase (EC 2.7.7.27), no gene assigned.
- H2O + D-Glucoside -> D-Glucose + ROH in the cytosol. D-Glucoside glucohydrolase (EC 3.2.1.21), no gene assigned.
- Starch -> 4 D-Glucose + Maltose in the cytosol. 1,4-alpha-D-Glucan maltohydrolase (EC 3.2.1.2), no gene assigned.
- H2O + Maltose -> 2 D-Glucose in the cytosol. alpha-D-Glucoside glucohydrolase (EC 3.2.1.20), no gene assigned.